Organism: Rattus norvegicus (translated from human by orthology)
Evidence: text mining, prediction, high-throughput screens or automatic expansion of pathway diagrams; not curated as such by hand

Text-mined or predicted regulation:
Phosphorylation at Ser20 by Cdk1 [KEA; PMID 17570479]; Gsk3b [KEA; PMID 17570479]; A6JJR8 [KEA; PMID 17570479]; A6K295 [PhosphoNetworks]; Mapk8 [PhosphoNetworks]
Phosphorylation at Ser24 by Cdk1 [KEA; PMID 17570479]; Gsk3b [KEA; PMID 17570479]; A6K295 [PhosphoNetworks]; Mapk8 [PhosphoNetworks]
Phosphorylation at Ser274 by A0A8I5ZXM5 [Sparser; PMID 28536143]; A6K295 [PhosphoNetworks]; Mapk8 [PhosphoNetworks]

Target: Stub1
Identifier: D4A4T0